Bacteriochlorophyll biosynthesis (light-independent) in Ectothiorhodosinus mongolicus

Class: Porphyrin-containing compound metabolism. Proteins placed by automatic annotation (unreviewed entries).

Member: ferredoxin:protochlorophyllide reductase (ATP-dependent) (EC 1.3.7.7). Genes: bchN (SAMN05216526_0018, A0A1R3VLV3), bchB (SAMN05216526_0017, A0A1R3VLV4), bchL (SAMN05216526_1767, A0A1R3W7U2)
  chlorophyllide a + oxidized 2[4Fe-4S]-[ferredoxin] + 2 ADP + 2 phosphate = protochlorophyllide a + reduced 2[4Fe-4S]-[ferredoxin] + 2 ATP + 2 H2O [RHEA:28202]
